LPS core biosynthesis in Campylobacter showae RM3277

Class: Bacterial outer membrane biogenesis. Proteins placed by automatic annotation (unreviewed entries).

Member: lipid IVA 3-deoxy-D-manno-octulosonic acid transferase (EC 2.4.99.12). Genes: kdtA (CAMSH0001_1478, C6RCP3)
  lipid IVA (E. coli) + CMP-3-deoxy-beta-D-manno-octulosonate = alpha-Kdo-(2->6)-lipid IVA (E. coli) + CMP + H(+) [RHEA:28066]
